AMP biosynthesis via salvage pathway in Limimaricola cinnabarinus

Class: Purine metabolism. Proteins placed by automatic annotation (unreviewed entries).

Sub-pathway: AMP from ADP
Step 1 of 1: adenylate kinase (EC 2.7.4.3). Genes: adk (CJ301_12665, A0A2G1MEL0)
  AMP + ATP = 2 ADP [RHEA:12973]

Sub-pathway: AMP from adenine
Step 1 of 1: adenine phosphoribosyltransferase (EC 2.4.2.7). Genes: apt (CJ301_03080, A0A2G1MLG2)
  AMP + diphosphate = 5-phospho-alpha-D-ribose 1-diphosphate + adenine [RHEA:16609]
